S-adenosyl-L-methionine biosynthesis in Streptococcus viridans

Class: Amino-acid biosynthesis. Proteins placed by automatic annotation (unreviewed entries).

Sub-pathway: S-adenosyl-L-methionine from L-methionine
Step 1 of 1: methionine adenosyltransferase (EC 2.5.1.6). Genes: metK (NCTC3166_01231, A0A447Z538)
  L-methionine + ATP + H2O = S-adenosyl-L-methionine + phosphate + diphosphate [RHEA:21080]
